Degradation of flavonoids - Sphingobacterium mizutaii
KEGG pathway smiz00946
Organism: Sphingobacterium mizutaii (Prokaryotes > Bacteria > Bacteroidota > Sphingobacterium)
The steps and any description are KEGG's general ones. This genome's genes are matched to them by orthology.
Only part of this genome's gene assignments is listed here.
Class: Metabolism > Biosynthesis of other secondary metabolites

Flavonoids are polyphenolic compounds with the C6-C3-C6 skeleton structure. Natural flavonoids, including their O-glycoside and C-glycoside forms, are synthesized as plant secondary metabolites and thus ubiquitously found in foods of plant origin. Because of the potential health benefits of dietary flavonoids, there has been much interest in characterizing the involvement of gut microbiome and identifying key metabolites and their interactions. For example, equol metabolized from soy products is known to have estrogenic activity.

Reactions:
  Daidzin => Daidzein. Daidzin + H2O <=> Daidzein + beta-D-Glucose (R13051, EC 3.2.1.21). Catalysed by beta-glucosidase: bglX_1 (4412673_00482), bglX_2 (4412673_02114).
  Genistin => Genistein. Genistin + H2O <=> Genistein + beta-D-Glucose (R13052, EC 3.2.1.21). Catalysed by beta-glucosidase: bglX_1, bglX_2.
  Rutin => Isoquercitrin. Rutin + H2O <=> Isoquercitrin + beta-L-Rhamnose (R13063, EC 3.2.1.40). Catalysed by alpha-L-rhamnosidase: 4412673_00777.
  Isoquercitrin => Quercetin. Isoquercitrin + H2O <=> Quercetin + beta-D-Glucose (R13065, EC 3.2.1.21). Catalysed by beta-glucosidase: bglX_1, bglX_2.
  Naringin => Naringenin 7-O-beta-D-glucoside. Naringin + H2O <=> Naringenin 7-O-beta-D-glucoside + beta-L-Rhamnose (R13064, EC 3.2.1.40). Catalysed by alpha-L-rhamnosidase: 4412673_00777.
  Naringenin 7-O-beta-D-glucoside => Naringenin. Naringenin 7-O-beta-D-glucoside + H2O <=> Naringenin + beta-D-Glucose (R13081, EC 3.2.1.21). Catalysed by beta-glucosidase: bglX_1, bglX_2.
